One subsystem of EMBL GEMs Brachybacterium muris UCD AY4, a genome-scale metabolic model of Brachybacterium muris UCD AY4: 6 reactions and 4 genes.
The model file names no subsystems; reactions are grouped by the subsystem or pathway that their identifiers have in BiGG, VMH, KEGG or MetaCyc, so a group may be only a fragment of its pathway.

1. Aldehyde dehydrogenase  propanal  NAD
   H2O + Nicotinamide adenine dinucleotide + Propanal → 2 H+ + Nicotinamide adenine dinucleotide - reduced + Propionate (n-C3:0)  (cytosol)
   Genes: WP_017823490.1

2. Arabinose reductase, EC 1.1.1.2, 1.1.1.21
   L-Arabinose + H+ + Nicotinamide adenine dinucleotide phosphate - reduced ⇌ Nicotinamide adenine dinucleotide phosphate + L Arabinitol  (cytosol)
   Genes: WP_017823461.1

3. FORAMD, EC 3.5.1.49
   H2O + Formamide → Formate + Ammonium  (cytosol)

4. Gluconokinase, EC 2.7.1.12
   ATP + D Gluconate → 6-Phospho-D-gluconate + ADP + H+  (cytosol)
   Genes: WP_017823580.1

5. Inositol catabolic reactions  lumped
   ATP + 2-Inosose → ADP + Dihydroxyacetone phosphate + 2 H+ + Malonate semialdehyde  (cytosol)

6. B phosphoglucomutase, EC 5.4.2.6
   Beta D glucose 6 phosphate ⇌ Beta D Glucose 1 phosphate  (cytosol)
   Genes: WP_017822183.1

Subsystem: Carbohydrates and related molecules